Organism: Frigoriflavimonas asaccharolytica. Proteins placed by automatic annotation (unreviewed entries).

Sub-pathway: 1,4-dihydroxy-2-naphthoate from chorismate
Step 2 of 7: 2-succinyl-5-enolpyruvyl-6-hydroxy-3-cyclohexene-1-carboxylic-acid synthase (EC 2.2.1.9). Genes: menD (HNQ03_002481, A0A8J8K9S4)
  isochorismate + 2-oxoglutarate + H(+) = 5-enolpyruvoyl-6-hydroxy-2-succinyl-cyclohex-3-ene-1-carboxylate + CO2 [RHEA:25593]
Step 6 of 7: 1,4-dihydroxy-2-naphthoyl-CoA synthase (EC 4.1.3.36). Genes: menB (HNQ03_001893, A0A8J8G7X4)
  2-succinylbenzoyl-CoA + H(+) = 1,4-dihydroxy-2-naphthoyl-CoA + H2O [RHEA:26562]

Pathway: 1,4-dihydroxy-2-naphthoate biosynthesis (quinol/quinone metabolism) in Frigoriflavimonas asaccharolytica.
